# Multi-process regulation > Rop-GTPase regulatory system > guanine nucleotide dissociation inhibitor (RopGDI)

Organism: Musa acuminata
Source: MapMan bin assignment (PLAZA 5.0)

Genes assigned to this bin (8):
Ma10_g03740, Ma06_g38560, Ma11_g08270, Ma09_g12250, Ma10_g28890, Ma05_g03880, Ma07_g21990, Ma05_g24140

Identifier: 27.4.4
Parent bin: Multi-process regulation > Rop-GTPase regulatory system
